Osmoregulated periplasmic glucan (OPG) biosynthesis in Sphingomonas pseudosanguinis

Class: Glycan metabolism. Proteins placed by automatic annotation (unreviewed entries).

Other members. Genes: GGR48_000036 (A0A7W6F1B3)
